Complex: Predicted complex DNAJC11-LYRM2-MANBAL
Organism: Homo sapiens
Complex Portal accession: CPX-24462

Components:
MANBAL (Protein MANBAL, UniProt Q9NQG1)
LYRM2 (LYR motif-containing protein 2, UniProt Q9NU23)
DNAJC11 (DnaJ homolog subfamily C member 11, UniProt Q9NVH1)

hu.MAP: huMAP3_15050.1
Evidence: machine learning method evidence used in automatic assertion (ECO:0008004)